1296.67 (emmamglass/ProbioticsAndWomensHealth): D-Glutamine and D-glutamate metabolism
Organism: Mammaliicoccus sciuri
3 reactions and 5 genes.
The model file names no subsystems; reactions are grouped by the subsystem or pathway that their identifiers have in BiGG, VMH, KEGG or MetaCyc, so a group may be only a fragment of its pathway.
Gene identifiers with a prefix, such as sscu:CEP64_00900, appear to be sequence matches in KEGG and can belong to other species.

1. Glutamate Racemase, EC 5.1.1.3
   L-Glutamate ⇌ D-Glutamate  (cytosol)
   Genes: sscu:CEP64_00900 or sscu:CEP64_07745

2. UDP-N-acetylmuramoyl-L-alanine:D-glutamate ligase(ADP-forming), EC 6.3.2.9
   UDP-N-acetylmuramoyl-L-alanine + ATP + D-Glutamate → UDP-N-acetylmuramoyl-L-alanyl-D-glutamate + ADP + Phosphate + H+  (cytosol)
   Genes: sscu:CEP64_07650

3. UDP-N-acetylmuramate:L-alanine ligase (ADP-forming), EC 6.3.2.8
   L-Alanine + UDP-MurNAc + ATP → UDP-N-acetylmuramoyl-L-alanine + ADP + Phosphate + H+  (cytosol)
   Genes: sscu:CEP64_04570 or metz:METMT2_0819